5,6,7,8-tetrahydromethanopterin biosynthesis in Methanothrix thermoacetophila PT

Class: Cofactor biosynthesis. Proteins placed by automatic annotation (unreviewed entries).

Member: dihydroneopterin aldolase (EC 4.1.2.25). Genes: mptD (Mthe_1332, A0B8T4)
  7,8-dihydroneopterin = 6-hydroxymethyl-7,8-dihydropterin + glycolaldehyde [RHEA:10540]
Member: 2-amino-4-hydroxy-6-hydroxymethyldihydropteridine diphosphokinase (EC 2.7.6.3). Genes: mptE (Mthe_0624, A0B6U1)
  6-hydroxymethyl-7,8-dihydropterin + ATP = (7,8-dihydropterin-6-yl)methyl diphosphate + AMP + H(+) [RHEA:11412]
